MapMan bin: Solute transport > carrier-mediated transport > MFS superfamily > OCT family > organic cation transporter (OCT)
Species: Beta vulgaris
Database: MapMan bin assignment (PLAZA 5.0)
Identifier: 24.2.2.3.2
Parent bin: Solute transport > carrier-mediated transport > MFS superfamily > OCT family

Genes assigned to this bin (11):
EL10Ac4g08002, EL10Ac4g08469, EL10Ac5g12996, EL10Ac9g22907, EL10Ac9g22908, EL10Ac9g22909, EL10Ac9g22910, EL10Ac9g22911, EL10Ac9g22912, EL10Ac9g22913, EL10Ac9g22914
